Organism: Aspergillus homomorphus CBS 101889. Proteins placed by automatic annotation (unreviewed entries).

Member: ribonucleoside-diphosphate reductase (EC 1.17.4.1). Genes: BO97DRAFT_383033 (A0A395I8B9)
  a 2'-deoxyribonucleoside 5'-diphosphate + [thioredoxin]-disulfide + H2O = a ribonucleoside 5'-diphosphate + [thioredoxin]-dithiol [RHEA:23252]

Pathway: DNA replication (genetic information processing) in Aspergillus homomorphus CBS 101889.
